Fatty Acid Degradation in Aster yellows witches'-broom phytoplasma AYWB
Subsystem of KBase model GCF_000012225.1, a genome-scale metabolic model of Aster yellows witches'-broom phytoplasma AYWB. It holds 3 reactions.
The model file names no subsystems; reactions are grouped by the subsystem or pathway that their identifiers have in BiGG, VMH, KEGG or MetaCyc, so a group may be only a fragment of its pathway.

1. Fatty acid oxidation (double bond on odd num. carbon), peroxisomal (rxn09467_c0)
   8 NADH + 9 Acetyl-CoA + 7 H2O2 + 9 H+ => 8 H2O + 8 NAD + 7 O2 + 8 CoA + Octadecenoyl-CoA  (cytosol)

2. Fatty acid oxidation (double bond on odd num. carbon), peroxisomal (rxn09471_c0)
   6 NADH + 7 Acetyl-CoA + 5 H2O2 + 7 H+ => 6 H2O + 6 NAD + 5 O2 + 6 CoA + Tetradecenoyl-CoA  (cytosol)

3. Acetyl-CoA:acetyl-CoA C-acetyltransferase (rxn00178_c0), EC 2.3.1.9
   2 Acetyl-CoA => CoA + Acetoacetyl-CoA  (cytosol)